Activation of BAD and translocation to mitochondria

Organism: Canis familiaris
Source: Reactome R-CFA-111447; GO: positive regulation of protein localization to mitochondrion (GO:1903749)

Inferred computationally, by protein orthology, from the curated human pathway; names of forms and residue numbers follow that pathway's proteins.

References, PMID: 15231831, 12209154

Parent pathway: Activation of BH3-only proteins

Steps in order:

Reaction 1: Sequestration of BAD protein by 14-3-3
Equation: phospho-BAD {O-phospho-L-serine at 99} + 14-3-3 dimer -> 14-3-3 proteins:p-S99-BAD complex
Location: cytosol
Where:
  14-3-3 dimer = any of YWHAH dimer, YWHAQ dimer, YWHAZ dimer, YWHAE dimer
  YWHAH dimer = complex of 2 YWHAH
  YWHAQ dimer = complex of 2 YWHAQ
  YWHAZ dimer = complex of 2 YWHAZ
  YWHAE dimer = complex of 2 YWHAE
  14-3-3 proteins:p-S99-BAD complex = complex of phospho-BAD {O-phospho-L-serine at 99}, 14-3-3 dimer
References, PMID: 15660102, 11697890, 12657644, 10949026
Leads to: step 2

Reaction 2: Activation of BAD by calcineurin
Equation: 14-3-3 proteins:p-S99-BAD complex + H2O -> 14-3-3 dimer + Pi + BAD
Location: cytosol
Catalysed by: Calcineurin B complex, calcium-dependent protein serine/threonine phosphatase regulator activity
Where:
  Calcineurin B complex = complex of PPP3R1, PPP3CC
References, PMID: 10195903
Leads to: step 3

Reaction 3: Translocation of activated BAD protein to mitochondria
Equation: BAD [cytosol] -> BAD [mitochondrial outer membrane]
References, PMID: 10195903
Leads to: step 4
Leads on, in another pathway, to: BH3 only proteins associate with and inactivate anti-apoptotic BCL-XL (in BH3-only proteins associate with and inactivate anti-apoptotic BCL-2 members); BH3-only proteins associate with and inactivate anti-apoptotic BCL-2 (in BH3-only proteins associate with and inactivate anti-apoptotic BCL-2 members)

Reaction 4: BAD displaces tBID from BCL-2 sequestration
Equation: BAD + tBID:BCL-2 -> MYS-BID(61-195) + BAD:BCL-2
Location: mitochondrial outer membrane
Where:
  tBID:BCL-2 = complex of MYS-BID(61-195), BCL2
  MYS-BID(61-195): with myristoylated residue
  BAD:BCL-2 = complex of BCL2, BAD
References, PMID: 12242151
Follows, from another pathway: Sequestration of tBID by BCL-2 (in BH3-only proteins associate with and inactivate anti-apoptotic BCL-2 members)

Participating genes (9): BAD, BCL2, BID, PPP3CC, PPP3R1, YWHAE, YWHAH, YWHAQ, YWHAZ